Adenosylcobalamin biosynthesis in Vibrio cholerae O1 biovar El Tor str. N16961

Class: Cofactor biosynthesis. Proteins placed by automatic annotation (unreviewed entries).

Sub-pathway: adenosylcobalamin from cob(II)yrinate a,c-diamide
Step 2 of 7: corrinoid adenosyltransferase (EC 2.5.1.17). Genes: VC_1040 (Q9KT65)
  2 cob(II)yrinate a,c diamide + reduced [electron-transfer flavoprotein] + 2 ATP = 2 adenosylcob(III)yrinate a,c-diamide + 2 triphosphate + oxidized [electron-transfer flavoprotein] + 3 H(+) [RHEA:11528]
  2 cob(II)alamin + reduced [electron-transfer flavoprotein] + 2 ATP = 2 adenosylcob(III)alamin + 2 triphosphate + oxidized [electron-transfer flavoprotein] + 3 H(+) [RHEA:28671]
Step 5 of 7: adenosylcobinamide-phosphate guanylyltransferase (EC 2.7.7.62); adenosylcobinamide kinase (EC 2.7.1.156). Genes: VC_1239 (Q9KSL7)
  adenosylcob(III)inamide phosphate + GTP + H(+) = adenosylcob(III)inamide-GDP + diphosphate [RHEA:22712]
  adenosylcob(III)inamide + GTP = adenosylcob(III)inamide phosphate + GDP + H(+) [RHEA:15765]
  adenosylcob(III)inamide + ATP = adenosylcob(III)inamide phosphate + ADP + H(+) [RHEA:15769]

Not placed at a step:
Other members. Genes: VC_2380 (Q9KPI7)
